tspan1
Organism: Xenopus tropicalis

Ligands in cell-cell communication lists:
mdk (Midkine): listed by ConnectomeDB2025; inferred from the human pair; PMID 18851943